Protein lipoylation via endogenous pathway in Ophiocordyceps camponoti-floridani

Class: Protein modification. Proteins placed by automatic annotation (unreviewed entries).

Sub-pathway: protein N(6)-(lipoyl)lysine from octanoyl-[acyl-carrier-protein]
Step 1 of 2: lipoyl(octanoyl) transferase (EC 2.3.1.181). Genes: GQ602_000806 (A0A8H4QD53)
  octanoyl-[ACP] + L-lysyl-[protein] = N(6)-octanoyl-L-lysyl-[protein] + holo-[ACP] + H(+) [RHEA:17665]
Step 2 of 2: lipoyl synthase (EC 2.8.1.8). Genes: GQ602_002357 (A0A8H4QA95)
  [[Fe-S] cluster scaffold protein carrying a second [4Fe-4S](2+) cluster] + N(6)-octanoyl-L-lysyl-[protein] + 2 oxidized [2Fe-2S]-[ferredoxin] + 2 S-adenosyl-L-methionine + 4 H(+) = [[Fe-S] cluster scaffold protein] + N(6)-[(R)-dihydrolipoyl]-L-lysyl-[protein] + 4 Fe(3+) + 2 hydrogen sulfide + 2 5'-deoxyadenosine + 2 L-methionine + 2 reduced [2Fe-2S]-[ferredoxin] [RHEA:16585]
